Organism: Spiribacter vilamensis. Proteins placed by automatic annotation (unreviewed entries).

Sub-pathway: (R)-lactate from methylglyoxal
Step 2 of 2: hydroxyacylglutathione hydrolase (EC 3.1.2.6). Genes: gloB (EV698_0253, A0A4Q8CYP4)
  an S-(2-hydroxyacyl)glutathione + H2O = a 2-hydroxy carboxylate + glutathione + H(+) [RHEA:21864]

Not placed at a step:
Other members. Genes: EV698_0654 (A0A4Q8CZF9)

Pathway: methylglyoxal degradation (secondary metabolite metabolism) in Spiribacter vilamensis.
